MapMan bin: Cell division > DNA replication > preinitiation > origin recognition complex > component ORC1
Species: Manihot esculenta
Database: MapMan bin assignment (MapMan store resource 540)
Identifier: 13.1.1.1.1
Parent bin: Cell division > DNA replication > preinitiation > origin recognition complex

Genes assigned to this bin (1):
- LOC110631067 (origin of replication complex subunit 1B)
